Molybdopterin biosynthesis in Phyllobacterium myrsinacearum

Class: Cofactor biosynthesis. Proteins placed by automatic annotation (unreviewed entries).

Member: molybdopterin synthase (EC 2.8.1.12). Genes: C5750_19310 (A0A2S9JDN8), FHW16_000181 (A0A839ECS1)
  2 [molybdopterin-synthase sulfur-carrier protein]-C-terminal-Gly-aminoethanethioate + cyclic pyranopterin phosphate + H2O = molybdopterin + 2 [molybdopterin-synthase sulfur-carrier protein]-C-terminal Gly-Gly + 2 H(+) [RHEA:26333]
Member: molybdopterin molybdotransferase (EC 2.10.1.1). Genes: C5750_06005 (A0A2S9JZ72), FHW16_004110 (A0A839EV03)
  adenylyl-molybdopterin + molybdate = Mo-molybdopterin + AMP + H(+) [RHEA:35047]
Member: GTP 3',8-cyclase (EC 4.1.99.22). Genes: moaA (C5750_03090, A0A2S9JXT2), moaA (FHW16_002212, A0A839EPB7)
  GTP + AH2 + S-adenosyl-L-methionine = (8S)-3',8-cyclo-7,8-dihydroguanosine 5'-triphosphate + 5'-deoxyadenosine + L-methionine + A + H(+) [RHEA:49576]
Member: cyclic pyranopterin monophosphate synthase (EC 4.6.1.17). Genes: moaC (C5750_06000, A0A2S9JZ73), moaC (FHW16_004111, A0A839EK43)
  (8S)-3',8-cyclo-7,8-dihydroguanosine 5'-triphosphate = cyclic pyranopterin phosphate + diphosphate [RHEA:49580]
Other members. Genes: moaB (C5750_22335, A0A2S9JB92), FHW16_000631 (A0A839EDY5)
